Pathway: Tryptophan metabolism - Pseudomonas azotoformans
KEGG pathway pazo00380
Organism: Pseudomonas azotoformans (Prokaryotes > Bacteria > other Gammaproteobacteria > Pseudomonas)
Genes are placed on KEGG's reference pathway by orthology. The organism may not use every step.
Class: Metabolism > Amino acid metabolism

[Reactions]
- L-Tryptophan => L-Formylkynurenine. L-Tryptophan + Oxygen <=> L-Formylkynurenine (R00678, EC 1.13.11.11). Catalysed by tryptophan 2,3-dioxygenase: AYR47_01880.
- L-Formylkynurenine => L-Kynurenine. L-Formylkynurenine + H2O <=> Formate + L-Kynurenine (R01959, EC 3.5.1.9). Catalysed by arylformamidase: AYR47_01885.
- 3-Hydroxy-L-kynurenine => 3-Hydroxyanthranilate. 3-Hydroxy-L-kynurenine + H2O <=> 3-Hydroxyanthranilate + L-Alanine (R02668, EC 3.7.1.3). Catalysed by kynureninase: AYR47_01825.
- 3-Hydroxyanthranilate => Cinnavalininate. 2 3-Hydroxyanthranilate + 4 Oxygen <=> Cinnavalininate + 2 Superoxide + 2 Hydrogen peroxide + 2 H+ (R02670, EC 1.11.1.6). Catalysed by catalase: AYR47_02770, AYR47_03630, katE (AYR47_07430), AYR47_25770, AYR47_26330.
- (Indol-3-yl)acetamide => Indole-3-acetate. (Indol-3-yl)acetamide + H2O <=> Indole-3-acetate + Ammonia (R03096, EC 3.5.1.4). Catalysed by amidase: AYR47_23735.
- 3-Indoleacetonitrile => Indole-3-acetate. 3-Indoleacetonitrile + 2 H2O <=> Indole-3-acetate + Ammonia (R03093, EC 3.5.5.1). Catalysed by nitrilase: AYR47_20845.
- L-Formylkynurenine => Formylanthranilate. L-Formylkynurenine + H2O <=> Formylanthranilate + L-Alanine (R03936, EC 3.7.1.3). Catalysed by kynureninase: AYR47_01825.
- Formylanthranilate => Anthranilate. Formylanthranilate + H2O <=> Formate + Anthranilate (R00988, EC 3.5.1.9). Catalysed by arylformamidase: AYR47_01885.
- L-Kynurenine => Anthranilate. L-Kynurenine + H2O <=> Anthranilate + L-Alanine (R00987, EC 3.7.1.3). Catalysed by kynureninase: AYR47_01825.
- 3-Hydroxykynurenamine => 4,8-Dihydroxyquinoline. 3-Hydroxykynurenamine + Oxygen <=> 4,8-Dihydroxyquinoline + Ammonia + Hydrogen peroxide (R04907, EC 1.4.3.4). Catalysed by monoamine oxidase: AYR47_27090.
- 2-Oxoadipate => Glutaryl-CoA. 2-Oxoadipate + CoA + NAD+ <=> Glutaryl-CoA + CO2 + NADH + H+ (R01933, EC 1.2.1.-). Catalysed by dihydrolipoyl dehydrogenase: AYR47_16265, AYR47_17580; 2-oxoglutarate dehydrogenase E2 component (dihydrolipoamide succinyltransferase): AYR47_16260.
- Glutaryl-CoA => Crotonoyl-CoA. Glutaryl-CoA + Electron-transferring flavoprotein <=> Crotonoyl-CoA + Reduced electron-transferring flavoprotein + CO2 (R02488, EC 1.3.8.6). Catalysed by glutaryl-CoA dehydrogenase: AYR47_07640.
- Crotonoyl-CoA => (S)-3-Hydroxybutanoyl-CoA. (S)-3-Hydroxybutanoyl-CoA <=> Crotonoyl-CoA + H2O (R03026, EC 4.2.1.17). Catalysed by enoyl-CoA hydratase: AYR47_22505, AYR47_28225; 3-hydroxyacyl-CoA dehydrogenase / enoyl-CoA hydratase / 3-hydroxybutyryl-CoA epimerase: AYR47_30105; 3-hydroxyacyl-CoA dehydrogenase / enoyl-CoA hydratase / 3-hydroxybutyryl-CoA epimerase / enoyl-CoA isomerase: fadB (AYR47_15025).
- (S)-3-Hydroxybutanoyl-CoA => Acetoacetyl-CoA. (S)-3-Hydroxybutanoyl-CoA + NAD+ <=> Acetoacetyl-CoA + NADH + H+ (R01975, EC 1.1.1.35). Catalysed by 3-hydroxyacyl-CoA dehydrogenase / enoyl-CoA hydratase / 3-hydroxybutyryl-CoA epimerase: AYR47_30105; 3-hydroxyacyl-CoA dehydrogenase / enoyl-CoA hydratase / 3-hydroxybutyryl-CoA epimerase / enoyl-CoA isomerase: fadB.
- Acetoacetyl-CoA => Acetyl-CoA. 2 Acetyl-CoA <=> CoA + Acetoacetyl-CoA (R00238, EC 2.3.1.9). Catalysed by acetyl-CoA C-acetyltransferase: AYR47_03370, AYR47_10455, AYR47_17715, AYR47_22515, AYR47_24085, AYR47_30110.
- 5-Hydroxy-N-formylkynurenine => 5-Hydroxykynurenine. 5-Hydroxy-N-formylkynurenine + H2O <=> 5-Hydroxykynurenine + Formate (R04911, EC 3.5.1.9). Catalysed by arylformamidase: AYR47_01885.
- 5-Hydroxykynurenamine => 4,6-Dihydroxyquinoline. 5-Hydroxykynurenamine + H2O + Oxygen <=> 4,6-Dihydroxyquinoline + Ammonia + Hydrogen peroxide + H2O (R04908, EC 1.4.3.4). Catalysed by monoamine oxidase: AYR47_27090.
- Serotonin => 5-Hydroxyindoleacetaldehyde. Serotonin + H2O + Oxygen <=> 5-Hydroxyindoleacetaldehyde + Ammonia + Hydrogen peroxide (R02908, EC 1.4.3.4). Catalysed by monoamine oxidase: AYR47_27090.
- Tryptamine => Indole-3-acetaldehyde. Tryptamine + H2O + Oxygen <=> Indole-3-acetaldehyde + Ammonia + Hydrogen peroxide (R02173, EC 1.4.3.4). Catalysed by monoamine oxidase: AYR47_27090.
